Polypeptide chain elongation in Pseudomonas mangiferae

Class: Protein biosynthesis. Proteins placed by automatic annotation (unreviewed entries).

Other members. Genes: efp (FM069_02015, A0A553H4X9)
